Mycolic acid biosynthesis in Candidatus Frankia alpina

Class: Lipid metabolism. Proteins placed by automatic annotation (unreviewed entries).

Member: enoyl-[acyl-carrier-protein] reductase (NADH) (EC 1.3.1.9). Genes: fabI (E7Y31_00365, A0A4S5EW28)
  a 2,3-saturated acyl-[ACP] + NAD(+) = a (2E)-enoyl-[ACP] + NADH + H(+) [RHEA:10240]
